Organism: Gracilibacillus ureilyticus. Proteins placed by automatic annotation (unreviewed entries).

Sub-pathway: D-glyceraldehyde 3-phosphate and acetaldehyde from 2-deoxy-alpha-D-ribose 1-phosphate
Step 2 of 2: deoxyribose-phosphate aldolase (EC 4.1.2.4). Genes: deoC (SAMN04487944_101530, A0A1H9M3M2)
  2-deoxy-D-ribose 5-phosphate = D-glyceraldehyde 3-phosphate + acetaldehyde [RHEA:12821]

Pathway: 2-deoxy-D-ribose 1-phosphate degradation (carbohydrate degradation) in Gracilibacillus ureilyticus.
